Purine nucleoside salvage in Mycolicibacterium chubuense NBB4

Class: Purine metabolism. Proteins placed by automatic annotation (unreviewed entries).

Member: purine-nucleoside phosphorylase (EC 2.4.2.1). Genes: Mycch_1217 (I4BFG8)
  a purine 2'-deoxy-D-ribonucleoside + phosphate = a purine nucleobase + 2-deoxy-alpha-D-ribose 1-phosphate [RHEA:36431]
